Organism: Pseudazoarcus pumilus. Proteins placed by automatic annotation (unreviewed entries).

Member: apolipoprotein N-acyltransferase (EC 2.3.1.269). Genes: lnt (C0099_05880, A0A2I6S5J3)
  N-terminal S-1,2-diacyl-sn-glyceryl-L-cysteinyl-[lipoprotein] + a glycerophospholipid = N-acyl-S-1,2-diacyl-sn-glyceryl-L-cysteinyl-[lipoprotein] + a 2-acyl-sn-glycero-3-phospholipid + H(+) [RHEA:48228]

Pathway: lipoprotein biosynthesis (N-acyl transfer) (protein modification) in Pseudazoarcus pumilus.
